# Basal transcription factors - Aotus nancymaae (Ma's night monkey)
KEGG pathway anan03022
Organism: Aotus nancymaae (Ma's night monkey) (Eukaryotes > Animals > Mammals > Primates)
The steps and any description are KEGG's general ones. This genome's genes are matched to them by orthology.
Class: Genetic Information Processing > Transcription

[Genes]
* CDK7 (105723941): cyclin-dependent kinase 7 [K02202; EC 2.7.11.22, 2.7.11.23]
* TBPL2 (105716454): transcription initiation factor TFIID TATA-box-binding protein [K03120]
* TBP (105726456): transcription initiation factor TFIID TATA-box-binding protein [K03120]
* TBPL1 (105732399): transcription initiation factor TFIID TATA-box-binding protein [K03120]
* GTF2I (105714924): transcription initiation factor TFII-I [K03121]
* GTF2B (105725645): transcription initiation factor TFIIB [K03124]
* 105713889: transcription initiation factor TFIID subunit 1 [K03125; EC 2.3.1.48, 2.7.11.1]
* TAF1 (105732785): transcription initiation factor TFIID subunit 1 [K03125; EC 2.3.1.48, 2.7.11.1]
* TAF12 (105708456): transcription initiation factor TFIID subunit 12 [K03126]
* TAF2 (105726864): transcription initiation factor TFIID subunit 2 [K03128]
* 105707569: transcription initiation factor TFIID subunit 4 [K03129]
* TAF4 (105708803): transcription initiation factor TFIID subunit 4 [K03129]
* TAF4B (105713517): transcription initiation factor TFIID subunit 4 [K03129]
* TAF5 (105708233): transcription initiation factor TFIID subunit 5 [K03130]
* TAF5L (105722346): transcription initiation factor TFIID subunit 5 [K03130]
* TAF6L (105718551): transcription initiation factor TFIID subunit 6 [K03131]
* TAF6 (105732551): transcription initiation factor TFIID subunit 6 [K03131]
* TAF7L (105707844): transcription initiation factor TFIID subunit 7 [K03132]
* TAF7 (105726586): transcription initiation factor TFIID subunit 7 [K03132]
* 105705847: transcription initiation factor TFIID subunit 10 [K03134]
* TAF10 (105720314): transcription initiation factor TFIID subunit 10 [K03134]
* TAF11 (105723535): transcription initiation factor TFIID subunit 11 [K03135]
* GTF2E1 (105725003): transcription initiation factor TFIIE subunit alpha [K03136]
* GTF2E2 (105728413): transcription initiation factor TFIIE subunit beta [K03137]
* GTF2F1 (105706029): transcription initiation factor TFIIF subunit alpha [K03138]
* 105724480: transcription initiation factor TFIIF subunit alpha [K03138]
* GTF2F2 (105725952): transcription initiation factor TFIIF subunit beta [K03139; EC 5.6.2.-]
* GTF2H1 (105720200): transcription initiation factor TFIIH subunit 1 [K03141]
* 105723934: transcription initiation factor TFIIH subunit 2 [K03142]
* GTF2H3 (105713429): transcription initiation factor TFIIH subunit 3 [K03143]
* GTF2H4 (105704579): transcription initiation factor TFIIH subunit 4 [K03144]
* CCNH (105734660): cyclin H [K06634]
* MNAT1 (105705694): CDK-activating kinase assembly factor MAT1 [K10842]
* ERCC3 (105724012): DNA excision repair protein ERCC-3 [K10843; EC 5.6.2.4]
* ERCC2 (105713145): DNA excision repair protein ERCC-2 [K10844; EC 5.6.2.3]
* GTF2H5 (105716738): TFIIH basal transcription factor complex TTD-A subunit [K10845]
* TAF9 (105723937): transcription initiation factor TFIID subunit 9 [K14535]
* 105727443: transcription initiation factor TFIID subunit 9 [K14535]
* TAF8 (105714628): transcription initiation factor TFIID subunit 8 [K14649]
* TAF3 (105710881): transcription initiation factor TFIID subunit 3 [K14650]
* TAF15 (105712441): transcription initiation factor TFIID subunit 15 [K14651]
